Histidine biosynthesis in Fluoribacter dumoffii Tex-KL

Genome GCF_000236145.1 (Gammaproteobacteria); 10 of 11 orthologous groups present.

- PrsA, Phosphoribosylpyrophosphate synthetase (COG0462; EC 2.7.6.1): KQQ_RS01800 (WP_010652505.1, 315 aa), KQQ_RS03615 (WP_010652849.1, 301 aa), KQQ_RS07745 (WP_010653641.1, 296 aa)
  D-ribose 5-phosphate + ATP = 5-phospho-alpha-D-ribose 1-diphosphate + AMP + H(+)
- HisG, ATP phosphoribosyltransferase (COG0040; EC 2.4.2.17): KQQ_RS09410 (WP_010653961.1, 293 aa)
  1-(5-phospho-beta-D-ribosyl)-ATP + diphosphate = 5-phospho-alpha-D-ribose 1-diphosphate + ATP
- HisI2, Phosphoribosyl-ATP pyrophosphohydrolase (COG0140; EC 3.6.1.31): KQQ_RS09445 (WP_010653968.1, 207 aa)
  1-(5-phospho-beta-D-ribosyl)-ATP + H2O = 1-(5-phospho-beta-D-ribosyl)-5'-AMP + diphosphate + H(+)
- HisI1, Phosphoribosyl-AMP cyclohydrolase (COG0139; EC 3.5.4.19): KQQ_RS09445 (WP_010653968.1, 207 aa)
  1-(5-phospho-beta-D-ribosyl)-5'-AMP + H2O = 1-(5-phospho-beta-D-ribosyl)-5-[(5-phospho-beta-D-ribosylamino)methylideneamino]imidazole-4-carboxamide
- HisA, Phosphoribosylformimino-5-aminoimidazole carboxamide ribonucleotide (ProFAR) isomerase (COG0106; EC 5.3.1.16): KQQ_RS09435 (WP_010653966.1, 244 aa)
  1-(5-phospho-beta-D-ribosyl)-5-[(5-phospho-beta-D-ribosylamino)methylideneamino]imidazole-4-carboxamide = 5-[(5-phospho-1-deoxy-D-ribulos-1-ylimino)methylamino]-1-(5-phospho-beta-D-ribosyl)imidazole-4-carboxamide
- HisF, Imidazole glycerol-phosphate, synthase subunit (COG0107; EC 4.3.2.10): KQQ_RS00845 (WP_010652328.1, 253 aa), KQQ_RS09440 (WP_010653967.1, 255 aa)
  5-[(5-phospho-1-deoxy-D-ribulos-1-ylimino)methylamino]-1-(5-phospho-beta-D-ribosyl)imidazole-4-carboxamide + L-glutamine = D-erythro-1-(imidazol-4-yl)glycerol 3-phosphate + 5-amino-1-(5-phospho-beta-D-ribosyl)imidazole-4-carboxamide + L-glutamate + H(+)
- HisH, Imidazole glycerol-phosphate synthase, glutamine amidotransferase subunit (COG0118; EC 4.3.2.10): KQQ_RS00850 (WP_010652329.1, 213 aa), KQQ_RS09430 (WP_010653965.1, 195 aa)
  5-[(5-phospho-1-deoxy-D-ribulos-1-ylimino)methylamino]-1-(5-phospho-beta-D-ribosyl)imidazole-4-carboxamide + L-glutamine = D-erythro-1-(imidazol-4-yl)glycerol 3-phosphate + 5-amino-1-(5-phospho-beta-D-ribosyl)imidazole-4-carboxamide + L-glutamate + H(+)
- HisB2, Imidazole glycerol-phosphate dehydratase (COG0131; EC 4.2.1.19): KQQ_RS09425 (WP_010653964.1, 352 aa)
  D-erythro-1-(imidazol-4-yl)glycerol 3-phosphate = 3-(imidazol-4-yl)-2-oxopropyl phosphate + H2O
- HisB1/GmhB, Histidinol phosphatase, HAD superfamily (COG0241; EC 3.1.3.15): KQQ_RS09425 (WP_010653964.1, 352 aa)
  L-histidinol phosphate + H2O = L-histidinol + phosphate
- HisD, Histidinol dehydrogenase (COG0141; EC 1.1.1.23): KQQ_RS09415 (WP_010653962.1, 431 aa)
  L-histidinol + 2 NAD(+) + H2O = L-histidine + 2 NADH + 3 H(+)
Not found in this genome: HIS2 (COG1387)
